Organism: Streptomyces olivochromogenes. Proteins placed by automatic annotation (unreviewed entries).

Sub-pathway: pyridoxine 5'-phosphate from D-erythrose 4-phosphate
Step 3 of 5: phosphoserine transaminase (EC 2.6.1.52). Genes: serC (SO3561_04986, A0A250VGY0)
  4-(phosphooxy)-L-threonine + 2-oxoglutarate = (R)-3-hydroxy-2-oxo-4-phosphooxybutanoate + L-glutamate [RHEA:16573]
  O-phospho-L-serine + 2-oxoglutarate = 3-phosphooxypyruvate + L-glutamate [RHEA:14329]

Pathway: pyridoxine 5'-phosphate biosynthesis (cofactor biosynthesis) in Streptomyces olivochromogenes.
